Cell wall > pectin > homogalacturonan > synthesis
Arabidopsis thaliana, MapMan bin assignment (Mercator4 X4, Ensembl Plants 39)

Identifier: 21.3.1.1
Parent bin: Cell wall > pectin > homogalacturonan
Child terms with annotated genes: Cell wall > pectin > homogalacturonan > synthesis > GAUT1:GAUT7 galacturonosyltransferase complex (1); Cell wall > pectin > homogalacturonan > synthesis > QUA-type methyltransferase (1); Cell wall > pectin > homogalacturonan > synthesis > CGR-type methyltransferase (2)

Cell wall > pectin > homogalacturonan > synthesis > GAUT1:GAUT7 galacturonosyltransferase complex (1):
- GAUT7 (galacturonosyltransferase 7)

Cell wall > pectin > homogalacturonan > synthesis > QUA-type methyltransferase (1):
- QUA3 (S-adenosyl-L-methionine-dependent methyltransferases superfamily protein)

Cell wall > pectin > homogalacturonan > synthesis > CGR-type methyltransferase (2):
- CGR3 (uncharacterized protein)
- AT3G49720 (uncharacterized protein)
